Protein modification > tyrosine sulfation > tyrosyl protein sulfotransferase
Lonicera japonica, MapMan bin assignment (PLAZA 5.0)

Identifier: 18.6.1
Parent bin: Protein modification > tyrosine sulfation

Genes assigned to this bin (2):
- Lj1C203G7
- Lj2C1024T12
